A KEGG organism pathway
Organism: Metarhizium brunneum (Eukaryotes > Fungi > Ascomycetes > Sordariomycetes)
Genes are placed on KEGG's reference pathway by orthology. The organism may not use every step.

[Interactions and regulation (reference wiring, genes placed by orthology)]
  mip1 binds tor2.
  tor2 binds LST8.
  The complex of mip1 + tor2 + LST8 inhibits the complex of ATG1 + ATG13 + ATG11 + mug66 by phosphorylation.
  The complex of mip1 + tor2 + LST8 activates G6M90_00g024210.
  G6M90_00g024210 activates pph-1.
  pph-1 inhibits the complex of ATG1 + ATG13 + ATG11 + mug66 by dephosphorylation.
  ATG1 activates ATG13.
  ATG13 binds mug66 and ATG11.
  ATG11 binds mug66.
  PI3K2 activates 1-Phosphatidyl-D-myo-inositol by phosphorylation.
  ATG10 activates ATG12.
  ATG5 binds ATG12.
  The complex of ATG12 + ATG5 indirectly activates ATG8.
  The complex of ATG12 + ATG5 activates ATG3.
  ATG3 activates ATG8.
  ATG4 activates ATG8.
  ATG4 inhibits the complex of ATG8 + Phosphatidylethanolamine.
  ATG7 activates ATG12 and ATG8.

[Genes]
  PI3K2 (26245270): phosphatidylinositol 3-kinase [K00914; EC 2.7.1.137]
  pph-1 (26237590): serine/threonine-protein phosphatase 2A catalytic subunit [K04382; EC 3.1.3.16]
  tor2 (26239986): serine/threonine-protein kinase mTOR [K07203; EC 2.7.11.1]
  mip1 (26245332): regulatory associated protein of mTOR [K07204]
  LST8 (26238828): target of rapamycin complex subunit LST8 [K08266]
  ATG1 (26244924): serine/threonine-protein kinase ULK2 [K08269; EC 2.7.11.1]
  ATG11 (26240501): autophagy-related protein 11 [K08330]
  ATG13 (26239857): autophagy-related protein 13 [K08331]
  G6M90_00g006970 (26239257): phosphoinositide-3-kinase, regulatory subunit 4 [K08333; EC 2.7.11.1]
  VPS30 (26242940): beclin [K08334]
  ATG12 (90967648): ubiquitin-like protein ATG12 [K08336]
  ATG7 (26241432): ubiquitin-like modifier-activating enzyme ATG7 [K08337]
  ATG5 (26241608): autophagy-related protein 5 [K08339]
  ATG8 (26241825): GABA(A) receptor-associated protein [K08341]
  ATG4 (26240145): cysteine protease ATG4 [K08342; EC 3.4.22.-]
  ATG3 (26245453): ubiquitin-like-conjugating enzyme ATG3 [K08343]
  G6M90_00g024210 (26237603): immunoglobulin-binding protein 1 [K17606]
  ATG10 (90968178): ubiquitin-like-conjugating enzyme ATG10 [K17888]
  ATG2 (26241322): autophagy-related protein 2 [K17906]
  ATG9 (26240153): autophagy-related protein 9 [K17907]
  ATG18 (26239158): autophagy-related protein 18 [K17908]
  mug66 (26238624): autophagy-related protein 101 [K19730]

Name of this pathway: Autophagy - other - Metarhizium brunneum
KEGG pathway mbrn04136
Class: Cellular Processes > Transport and catabolism
